IMP biosynthesis via salvage pathway in Cryomyces minteri

Class: Purine metabolism. Proteins placed by automatic annotation (unreviewed entries).

Other members. Genes: B0A49_02695 (A0A4U0XLD6), B0A49_00618 (A0A4U0XVT9)
